Upstream protein: Efna1
Organism: Mus musculus (translated from human by orthology)
Modification: phosphorylation
Evidence: text mining, prediction, high-throughput screens or automatic expansion of pathway diagrams; not curated as such by hand; the effect may be indirect
Protein name: Ephrin-A1

Proteins and sites reported downstream:
Akt1: Ser473 [REACH; PMID 32368089]
Epha2: Tyr589 [Sparser; PMID 35124461]
Nos3: Ser1176 [REACH; PMID 32368089]
Prkdc: Ser2053 [Sparser; PMID 33671073]
Ptk2: Tyr576 [REACH, Sparser; PMID 20130824]; Tyr607 [REACH, Sparser; PMID 20130824]; Tyr861 [REACH; PMID 19890008]; Tyr892 [REACH; PMID 19890008]